Galactose metabolism in Labrus bergylta

Class: Carbohydrate metabolism. Proteins placed by automatic annotation (unreviewed entries).

Member: aldose 1-epimerase (EC 5.1.3.3). Genes: ENSLBEG00000015118.1 (A0A3Q3MHF3)
  alpha-D-glucose = beta-D-glucose [RHEA:10264]
  alpha-D-galactose = beta-D-galactose [RHEA:28675]
Member: UDP-glucose--hexose-1-phosphate uridylyltransferase (EC 2.7.7.12). Genes: ENSLBEG00000021338.1 (A0A3Q3N2V1)
  alpha-D-galactose 1-phosphate + UDP-alpha-D-glucose = alpha-D-glucose 1-phosphate + UDP-alpha-D-galactose [RHEA:13989]
Member: UDP-glucose 4-epimerase (EC 5.1.3.2); UDP-N-acetylglucosamine 4-epimerase (EC 5.1.3.7). Genes: ENSLBEG00000013424.1 (A0A3Q3MAH7)
  UDP-alpha-D-glucose = UDP-alpha-D-galactose [RHEA:22168]
  UDP-N-acetyl-alpha-D-glucosamine = UDP-N-acetyl-alpha-D-galactosamine [RHEA:20517]
